Purine and Pyrimidine Biosynthesis in Dactylosporangium aurantiacum NRRL B 8018
Subsystem of EMBL GEMs Dactylosporangium aurantiacum NRRL B 8018, a genome-scale metabolic model of Dactylosporangium aurantiacum NRRL B 8018. It holds 23 reactions and 29 genes.
The model file names no subsystems; reactions are grouped by the subsystem or pathway that their identifiers have in BiGG, VMH, KEGG or MetaCyc, so a group may be only a fragment of its pathway.

1. Adenylosuccinate synthase, EC 6.3.4.4
   L-Aspartate + GTP + IMP -> N6-(1,2-Dicarboxyethyl)-AMP + GDP + 2 H+ + Phosphate  (cytosol)
   Genes: WP_033361067.1 or WP_033367274.1

2. Adenylsuccinate lyase, EC 4.3.2.2
   N6-(1,2-Dicarboxyethyl)-AMP <-> AMP + Fumarate  (cytosol)
   Genes: WP_081970547.1 or WP_081971280.1

3. Adenylosuccinate lyase, EC 4.3.2.2
   (S)-2-[5-Amino-1-(5-phospho-D-ribosyl)imidazole-4-carboxamido]succinate <-> 5-Amino-1-(5-Phospho-D-ribosyl)imidazole-4-carboxamide + Fumarate  (cytosol)
   Genes: WP_081970547.1 or WP_081971280.1

4. Phosphoribosylaminoimidazolecarboxamide formyltransferase, EC 2.1.2.3
   10-Formyltetrahydrofolate + 5-Amino-1-(5-Phospho-D-ribosyl)imidazole-4-carboxamide <-> 5-Formamido-1-(5-phospho-D-ribosyl)imidazole-4-carboxamide + 5,6,7,8-Tetrahydrofolate  (cytosol)
   Genes: WP_033357598.1

5. IMP cyclohydrolase, EC 3.5.4.10
   H2O + IMP <-> 5-Formamido-1-(5-phospho-D-ribosyl)imidazole-4-carboxamide  (cytosol)
   Genes: WP_033357598.1

6. Phosphoribosylglycinamide formyltransferase, EC 2.1.2.2
   10-Formyltetrahydrofolate + N1-(5-Phospho-D-ribosyl)glycinamide <-> N2-Formyl-N1-(5-phospho-D-ribosyl)glycinamide + H+ + 5,6,7,8-Tetrahydrofolate  (cytosol)
   Genes: WP_033357599.1

7. Phosphoribosylformylglycinamidine synthase, EC 6.3.5.3
   ATP + N2-Formyl-N1-(5-phospho-D-ribosyl)glycinamide + L-Glutamine + H2O -> ADP + 2-(Formamido)-N1-(5-phospho-D-ribosyl)acetamidine + L-Glutamate + H+ + Phosphate  (cytosol)
   Genes: WP_033362770.1 and WP_081971281.1

8. Phosphoribosylaminoimidazole synthase, EC 6.3.3.1
   ATP + 2-(Formamido)-N1-(5-phospho-D-ribosyl)acetamidine -> ADP + 5-amino-1-(5-phospho-D-ribosyl)imidazole + 2 H+ + Phosphate  (cytosol)
   Genes: WP_033365007.1

9. Aspartate carbamoyltransferase, EC 2.1.3.2
   L-Aspartate + Carbamoyl phosphate -> N-Carbamoyl-L-aspartate + H+ + Phosphate  (cytosol)
   Genes: WP_033356837.1

10. Dihydroorotase, EC 3.5.2.3
   (S)-Dihydroorotate + H2O <-> N-Carbamoyl-L-aspartate + H+  (cytosol)
   Genes: WP_033356838.1

11. CTP synthase (glutamine), EC 6.3.4.2
   ATP + L-Glutamine + H2O + UTP -> ADP + CTP + L-Glutamate + 2 H+ + Phosphate  (cytosol)
   Genes: WP_033361193.1 or WP_052386729.1

12. Dihydoorotic acid dehydrogenase (quinone8)
   (S)-Dihydroorotate + Ubiquinone-8 -> Orotate + Ubiquinol-8  (cytosol)
   Genes: WP_033356841.1

13. Orotate phosphoribosyltransferase, EC 2.4.2.10
   Orotidine 5'-phosphate + Diphosphate <-> Orotate + 5-Phospho-alpha-D-ribose 1-diphosphate  (cytosol)
   Genes: WP_033358816.1 or WP_033360037.1

14. Glutamine phosphoribosyldiphosphate amidotransferase, EC 2.4.2.14
   L-Glutamine + H2O + 5-Phospho-alpha-D-ribose 1-diphosphate -> L-Glutamate + Diphosphate + 5-Phospho-beta-D-ribosylamine  (cytosol)
   Genes: WP_033356609.1 or WP_033365005.1

15. Phosphoribosylglycinamide synthase, EC 6.3.4.13
   ATP + Glycine + 5-Phospho-beta-D-ribosylamine <-> ADP + N1-(5-Phospho-D-ribosyl)glycinamide + H+ + Phosphate  (cytosol)
   Genes: WP_033367273.1

16. GAR transformylase-T, EC 2.1.2.-
   ATP + Formate + N1-(5-Phospho-D-ribosyl)glycinamide -> ADP + N2-Formyl-N1-(5-phospho-D-ribosyl)glycinamide + H+ + Phosphate  (cytosol)
   Genes: WP_033357408.1

17. Dihydroorotic acid (menaquinone-8)
   (S)-Dihydroorotate + Menaquinone 8 -> Menaquinol 8 + Orotate  (cytosol)
   Genes: WP_033356841.1

18. Dihydoorotic acid dehydrogenase  irreversible, EC 1.3.99.11
   (S)-Dihydroorotate + O2 -> Hydrogen peroxide + Orotate  (cytosol)
   Genes: WP_033356841.1

19. IMP dehydrogenase, EC 1.1.1.205
   H2O + IMP + NAD+ -> H+ + NADH + Xanthosine 5'-phosphate  (cytosol)
   Genes: WP_033359557.1 or WP_033360618.1 or (WP_033357616.1 and WP_033357743.1 and WP_033360617.1)

20. GMP synthase, EC 6.3.5.2
   ATP + Ammonium + Xanthosine 5'-phosphate -> AMP + GMP + 2 H+ + Diphosphate  (cytosol)
   Genes: WP_081971258.1

21. GMP synthase, EC 6.3.5.2
   ATP + L-Glutamine + H2O + Xanthosine 5'-phosphate -> AMP + L-Glutamate + GMP + 2 H+ + Diphosphate  (cytosol)
   Genes: WP_033357612.1 or WP_081971258.1

22. Orotidine-5'-phosphate decarboxylase, EC 4.1.1.23
   H+ + Orotidine 5'-phosphate -> CO2 + UMP  (cytosol)
   Genes: WP_033357032.1

23. Phosphoribosylaminoimidazolesuccinocarboxamide synthase, EC 6.3.2.6
   5-amino-1-(5-phospho-D-ribosyl)imidazole-4-carboxylate + L-Aspartate + ATP -> (S)-2-[5-Amino-1-(5-phospho-D-ribosyl)imidazole-4-carboxamido]succinate + ADP + H+ + Phosphate  (cytosol)
   Genes: WP_081970192.1

Genes: WP_081970547.1, WP_081971280.1, WP_033361067.1, WP_033367274.1, WP_033357598.1, WP_033356837.1, WP_033361193.1, WP_052386729.1, WP_033356841.1, WP_033356838.1, WP_033357599.1, WP_033357408.1, WP_033356609.1, WP_033365005.1, WP_081971258.1, WP_033357612.1, WP_033359557.1, WP_033360618.1, WP_033357616.1, WP_033357743.1, WP_033360617.1, WP_033357032.1, WP_033358816.1, WP_033360037.1, WP_033367273.1, WP_033365007.1, WP_081970192.1, WP_033362770.1, WP_081971281.1